Atrazine degradation in Aliiruegeria lutimaris

Class: Xenobiotic degradation. Proteins placed by automatic annotation (unreviewed entries).

Sub-pathway: biuret from cyanurate
Step 1 of 1: cyanuric acid amidohydrolase (EC 3.5.2.15). Genes: SAMN04488026_101369 (A0A1G8RNR4)
  cyanurate + H2O = 1-carboxybiuret + H(+) [RHEA:70363]
